# Protein modification > glycosylation > N-linked glycosylation > oligosaccharyl transferase (OST) complex

Organism: Quercus lobata
Source: MapMan bin assignment (PLAZA 5.0)

Protein modification > glycosylation > N-linked glycosylation > oligosaccharyl transferase (OST) complex > component OST1 (3):
LOC115957314, QL02p015375, QL02p015403

Protein modification > glycosylation > N-linked glycosylation > oligosaccharyl transferase (OST) complex > component OST2 (1):
ATDAD1

Protein modification > glycosylation > N-linked glycosylation > oligosaccharyl transferase (OST) complex > component OST3/6 (3):
- LOC115993036 (probable dolichyl-diphosphooligosaccharide--protein glycosyltransferase subunit 3B)
- QL08p007617
- QL10p045362

Protein modification > glycosylation > N-linked glycosylation > oligosaccharyl transferase (OST) complex > component DGL1 (1):
QL11p042537

Protein modification > glycosylation > N-linked glycosylation > oligosaccharyl transferase (OST) complex > component HAP6 (1):
QL09p039591

Protein modification > glycosylation > N-linked glycosylation > oligosaccharyl transferase (OST) complex > component STT3 (2):
STT3B STT3A

Identifier: 18.1.1.5
Parent bin: Protein modification > glycosylation > N-linked glycosylation
Child terms with annotated genes: Protein modification > glycosylation > N-linked glycosylation > oligosaccharyl transferase (OST) complex > component OST1 (3); Protein modification > glycosylation > N-linked glycosylation > oligosaccharyl transferase (OST) complex > component OST2 (1); Protein modification > glycosylation > N-linked glycosylation > oligosaccharyl transferase (OST) complex > component OST3/6 (3); Protein modification > glycosylation > N-linked glycosylation > oligosaccharyl transferase (OST) complex > component DGL1 (1); Protein modification > glycosylation > N-linked glycosylation > oligosaccharyl transferase (OST) complex > component HAP6 (1); Protein modification > glycosylation > N-linked glycosylation > oligosaccharyl transferase (OST) complex > component STT3 (2)
